MapMan bin: Lipid metabolism > lipid trafficking > endoplasmic reticulum-plastid lipid transfer > phospholipid transverse translocation > ALA-ALIS flippase complex > regulatory component ALIS
Species: Salvia bowleyana
Database: MapMan bin assignment (PLAZA 5.0)
Identifier: 5.8.2.1.1.2
Parent bin: Lipid metabolism > lipid trafficking > endoplasmic reticulum-plastid lipid transfer > phospholipid transverse translocation > ALA-ALIS flippase complex

Genes assigned to this bin (6):
- SalBow4G0001
- SalBow7G0365
- SalBow7G1316
- SalBow8G0490
- SalBow8G1252
- SalBow8G4820
